# Photosynthesis > photophosphorylation > linear electron flow > ferredoxin electron carrier activities > non-NADP-reduction-targeted ferredoxin (FdC)

Organism: Populus trichocarpa
Source: MapMan bin assignment (PLAZA 5.0)

Genes assigned to this bin (3):
- LOC18096958 (ferredoxin C 2, chloroplastic)
- LOC7474207 (ferredoxin C 1, chloroplastic)
- LOC7467494 (ferredoxin C 1, chloroplastic)

Identifier: 1.1.5.1.2
Parent bin: Photosynthesis > photophosphorylation > linear electron flow > ferredoxin electron carrier activities
